Pathway: Selenocompound metabolism - Oceaniferula spumae
KEGG pathway osu00450
Organism: Oceaniferula spumae (Prokaryotes > Bacteria > Verrucomicrobiota > Oceaniferula)
Projected from a reference pathway through KEGG orthologs, so not all of it need apply to this organism.
Class: Metabolism > Metabolism of other amino acids

## Reactions
- L-Selenocysteine => L-Alanine + Hydrogen selenide. L-Selenocysteine + Reduced acceptor <=> Hydrogen selenide + L-Alanine + Acceptor (R03599, EC 4.4.1.16). Catalysed by cysteine desulfurase / selenocysteine lyase: sufS (NT6N_39680).
- Hydrogen selenide => Selenophosphoric acid. ATP + Hydrogen selenide + H2O <=> AMP + Selenophosphoric acid + Orthophosphate (R03595, EC 2.7.9.3). Catalysed by selenide, water dikinase: selD (NT6N_38640).
- L-Seryl-tRNA(Sec) + Selenophosphoric acid => L-Selenocysteinyl-tRNA(Sec). L-Seryl-tRNA(Sec) + Selenophosphoric acid <=> L-Selenocysteinyl-tRNA(Sec) + Orthophosphate (R08219, EC 2.9.1.1). Catalysed by L-seryl-tRNA(Ser) seleniumtransferase: selA (NT6N_07430).
- Selenate => Adenylyl selenate. ATP + Selenate <=> Diphosphate + Adenylyl selenate (R04929, EC 2.7.7.4). Catalysed by sulfate adenylyltransferase subunit 1: cysN (NT6N_18190); sulfate adenylyltransferase subunit 2: cysD (NT6N_18200).
- L-Selenocysteine => L-Selenocystathionine. O-Phosphorylhomoserine + L-Selenocysteine <=> L-Selenocystathionine + Orthophosphate (R04944, EC 2.5.1.48). Catalysed by cystathionine gamma-synthase: metC_metB (NT6N_07920).
- L-Selenocystathionine => Selenohomocysteine. L-Selenocystathionine + H2O <=> Selenohomocysteine + Ammonia + Pyruvate (R04941, EC 4.4.1.13). Catalysed by cysteine-S-conjugate beta-lyase: NT6N_37020.
- Selenohomocysteine => L-Selenomethionine. Selenohomocysteine + 5-Methyltetrahydropteroyltri-L-glutamate <=> L-Selenomethionine + Tetrahydropteroyltri-L-glutamate (R09365, EC 2.1.1.13). Catalysed by 5-methyltetrahydrofolate--homocysteine methyltransferase: metH (NT6N_30630).
- L-Selenomethionine => Selenomethionyl-tRNA(Met). ATP + L-Selenomethionine + tRNA(Met) <=> AMP + Diphosphate + Selenomethionyl-tRNA(Met) (R04773, EC 6.1.1.10). Catalysed by methionyl-tRNA synthetase: metG (NT6N_39200).
- L-Selenocysteine => L-Selenocystathionine. O-Succinyl-L-homoserine + L-Selenocysteine <=> L-Selenocystathionine + Succinate (R04946, EC 2.5.1.48). Catalysed by cystathionine gamma-synthase: metC_metB.
- Selenite => Hydrogen selenide. Hydrogen selenide + 3 NADP+ + 3 H2O <=> Selenite + 3 NADPH + 5 H+ (R03596, EC 1.8.1.9). Catalysed by thioredoxin reductase (NADPH): trxB (NT6N_36560).
- Methylselenic acid => Methaneselenol. 2 NADPH + 2 H+ + Methylselenic acid <=> 2 NADP+ + 2 H2O + Methaneselenol (R09372, EC 1.8.1.9). Catalysed by thioredoxin reductase (NADPH): trxB.
